One subsystem of EMBL GEMs Chamaesiphon minutus PCC 6605, a genome-scale metabolic model of Chamaesiphon minutus PCC 6605: 34 reactions and 24 genes.
The model file names no subsystems; reactions are grouped by the subsystem or pathway that their identifiers have in BiGG, VMH, KEGG or MetaCyc, so a group may be only a fragment of its pathway.

reaction | equation | compartment | EC | gene rule | PMID
Acetylornithine deacetylase | N2-Acetyl-L-ornithine + H2O -> Acetate + Ornithine | cytosol | 3.5.1.16 | WP_015158275.1 | -
Ornithine carbamoyltransferase | Carbamoyl phosphate + Ornithine <-> L-Citrulline + H+ + Phosphate | cytosol | 2.1.3.3 | WP_041548221.1 | -
Argininosuccinate synthase | L-Aspartate + ATP + L-Citrulline -> AMP + N(omega)-(L-Arginino)succinate + H+ + Diphosphate | cytosol | 6.3.4.5 | WP_015161224.1 | -
Argininosuccinate lyase | N(omega)-(L-Arginino)succinate <-> L-Arginine + Fumarate | cytosol | 4.3.2.1 | WP_015157955.1 | -
Arginine decarboxylase | L-Arginine + H+ -> Agmatine + CO2 | cytosol | 4.1.1.19 | WP_015162244.1 | -
Agmatinase | Agmatine + H2O -> Putrescine + Urea | cytosol | 3.5.3.11 | WP_015160399.1 | -
Putrescine Transaminase | 2-Oxoglutarate + Putrescine -> 4-Aminobutanal + L-Glutamate | cytosol | 2.6.1.82 | - | -
Aminobutyraldehyde dehydrogenase | 4-Aminobutanal + H2O + NAD+ -> 4-Aminobutanoate + 2 H+ + NADH | cytosol | 1.2.1.3 | WP_015160249.1 | -
4-aminobutyrate transaminase | 4-Aminobutanoate + 2-Oxoglutarate -> L-Glutamate + Succinic semialdehyde | cytosol | 2.6.1.19 | WP_015159772.1 or WP_015160396.1 | -
N-acetylglutamate synthase | Acetyl-CoA + L-Glutamate -> N-Acetyl-L-glutamate + CoA + H+ | cytosol | 2.3.1.1 | WP_015158673.1 | -
Acetylglutamate kinase | N-Acetyl-L-glutamate + ATP -> N-Acetyl-L-glutamyl 5-phosphate + ADP | cytosol | 2.7.2.8 | WP_015162394.1 | -
N-acetyl-g-glutamyl-phosphate reductase | N-Acetyl-L-glutamate 5-semialdehyde + NADP+ + Phosphate <-> N-Acetyl-L-glutamyl 5-phosphate + H+ + NADPH | cytosol | 1.2.1.38 | WP_015160624.1 | -
Acetylornithine transaminase | N2-Acetyl-L-ornithine + 2-Oxoglutarate <-> N-Acetyl-L-glutamate 5-semialdehyde + L-Glutamate | cytosol | 2.6.1.11 | WP_015160396.1 | -
N-acetylornithine deacetylase | N-Acetyl-L-glutamate 5-semialdehyde + H2O -> Acetate + L-Glutamate 5-semialdehyde | cytosol | - | WP_015158275.1 | -
L-glutamate 5-semialdehyde dehydratase (spontaneous) | L-Glutamate 5-semialdehyde -> 1-Pyrroline-5-carboxylate + H+ + H2O | cytosol | - | none (spontaneous) | -
1-pyrroline-5-carboxylate dehydrogenase | 1-Pyrroline-5-carboxylate + 2 H2O + NAD+ -> L-Glutamate + H+ + NADH | cytosol | 1.5.1.12 | WP_015162084.1 | -
Glutamate 5-kinase | ATP + L-Glutamate -> ADP + L-Glutamate 5-phosphate | cytosol | 2.7.2.11 | WP_015159877.1 | -
Glutamate-5-semialdehyde dehydrogenase | L-Glutamate 5-phosphate + H+ + NADPH -> L-Glutamate 5-semialdehyde + NADP+ + Phosphate | cytosol | 1.2.1.41 | WP_015160818.1 or WP_015161236.1 | -
2-keto-4-methylthiobutyrate transamination | L-Glutamate + 2-keto-4-methylthiobutyrate -> 2-Oxoglutarate + L-Methionine | cytosol | 2.6.1.5, 2.6.1.57 | - | -
Pyrroline-5-carboxylate reductase | 1-Pyrroline-5-carboxylate + 2 H+ + NADPH -> NADP+ + L-Proline | cytosol | 1.5.1.2 | WP_015162480.1 | -
Proline dehydrogenase | FAD + L-Proline -> 1-Pyrroline-5-carboxylate + FADH2 + H+ | cytosol | 1.5.99.8 | WP_015162084.1 | -
Pyrroline-5-carboxylate reductase(nadh) | 1-Pyrroline-5-carboxylate + 2 H+ + NADH -> NAD+ + L-Proline | cytosol | 1.5.99.8 | WP_015162480.1 | -
Gamma-hydroxybutyrate dehydrogenase (NADH) | H+ + NADH + Succinic semialdehyde <-> Gamma-hydroxybutyrate + NAD+ | cytosol | 1.1.1.61 | - | -
Succinate-semialdehyde dehydrogenase (NADP) | H2O + NADP+ + Succinic semialdehyde -> 2 H+ + NADPH + Succinate | cytosol | 1.2.1.79 | WP_015158148.1 | -
Spermidine synthase | S-Adenosylmethioninamine + Putrescine -> 5-Methylthioadenosine + H+ + Spermidine | cytosol | 2.5.1.16 | - | -
Methylthioadenosine nucleosidase | 5-Methylthioadenosine + H2O -> 5-Methylthio-D-ribose + Adenine | cytosol | 3.2.2.9 | WP_015328909.1 | -
5  methylthioadenosine phosphorylase | 5-Methylthioadenosine + Phosphate -> Adenine + 5-Methylthio-5-deoxy-D-ribose 1-phosphate | cytosol | 2.4.2.28 | WP_015160201.1 | -
5-methylthioribose-1-phosphate isomerase | 5-Methylthio-5-deoxy-D-ribose 1-phosphate <-> 5-Methylthio-5-deoxy-D-ribulose 1-phosphate | cytosol | 5.3.1.23 | WP_015161286.1 | -
5-Methylthio-5-deoxy-D-ribulose 1-phosphate dehydratase | 5-Methylthio-5-deoxy-D-ribulose 1-phosphate -> H2O + 2,3-diketo-5-methylthio-1-phosphopentane | cytosol | 4.2.1.109 | - | -
2,3-diketo-5-methylthio-1-phosphopentane degradation reaction | H2O + O2 + 2,3-diketo-5-methylthio-1-phosphopentane -> Formate + 2 H+ + Phosphate + 2-keto-4-methylthiobutyrate | cytosol | - | - | -
Glutathionylspermidine synthetase | ATP + Reduced glutathione + Spermidine -> ADP + Glutathionylspermidine + H+ + Phosphate | cytosol | 6.3.1.8, 6.3.1.9 | WP_015162441.1 | -
Glutathionylspermidine amidase | Glutathionylspermidine + H2O -> Reduced glutathione + Spermidine | cytosol | 3.5.1.-, 3.5.1.78 | WP_015162441.1 | -
Adenosylmethionine decarboxylase | S-Adenosyl-L-methionine + H+ -> S-Adenosylmethioninamine + CO2 | cytosol | 4.1.1.50 | - | -
Carbamoyl-phosphate synthase (glutamine-hydrolysing) | 2 ATP + L-Glutamine + H2O + Bicarbonate -> 2 ADP + Carbamoyl phosphate + L-Glutamate + 2 H+ + Phosphate | cytosol | 6.3.5.5 | WP_015157750.1 and WP_015162581.1 | -

Genes: WP_015159772.1, WP_015160396.1, WP_015160249.1, WP_015162394.1, WP_015158673.1, WP_015158275.1, WP_015160399.1, WP_015160624.1, WP_015162244.1, WP_015157955.1, WP_015161224.1, WP_015157750.1, WP_015162581.1, WP_015160818.1, WP_015161236.1, WP_015159877.1, WP_015162441.1, WP_015328909.1, WP_015160201.1, WP_015161286.1, WP_041548221.1, WP_015162084.1, WP_015162480.1, WP_015158148.1

Subsystem: Arginine and proline metabolism